Amino acid metabolism > amino acid degradation > branched-chain amino acids > valine > 3-hydroxyisobutyrate dehydrogenase (HDH)
Solanum lycopersicum, MapMan bin assignment (MapMan store resource 539)

Identifier: 4.6.7.6.1
Parent bin: Amino acid metabolism > amino acid degradation > branched-chain amino acids > valine

Genes assigned to this bin (1):
- LOC101265687 (probable 3-hydroxyisobutyrate dehydrogenase, mitochondrial)
